Organism: Homo sapiens
Evidence: text mining, prediction, high-throughput screens or automatic expansion of pathway diagrams; not curated as such by hand

Text-mined or predicted regulation:
1. Transcription factors without a cited paper, each regulates transcription of [this gene product]: CTCF, E2F1, EGR1, TFAP2C [PAZAR, DoRothEA confidence D]

Intercellular roles and location: intracellular

Target: ZNF99
Identifier: A8MXY4
Protein name: Zinc finger protein 99